Primary bile acid biosynthesis in unclassified Ruminococcaceae (metagenomic species pangenome msp_1267)
Subsystem of Gut microbiome atlas model msp_1267, a genome-scale metabolic model of unclassified Ruminococcaceae (metagenomic species pangenome msp_1267). It holds 4 reactions.
The model file names no subsystems; reactions are grouped by the subsystem or pathway that their identifiers have in BiGG, VMH, KEGG or MetaCyc, so a group may be only a fragment of its pathway.

reaction | equation | compartment | EC | gene rule | PMID
rxn02015: Taurocholate amidohydrolase | H2O + Taurocholate <=> Taurine + Cholate | cytosol | 3.5.1.24 | - | -
rxn02796: chenodeoxycholoyltaurine amidohydrolase | H2O + Taurochenodeoxycholate <=> Taurine + Chenodiol | cytosol | 3.5.1.24, 3.5.1.74 | - | -
rxn02795: Glycochenodeoxycholate amidohydrolase | H2O + Glycochenodeoxycholate <=> Glycine + Chenodiol | cytosol | 3.5.1.24 | - | -
rxn04068: Glycocholate amidohydrolase | H2O + Glycocholate <=> Glycine + Cholate | cytosol | 3.5.1.24 | - | -